Organism: Triticum turgidum
Source: MapMan bin assignment (PLAZA 5.0)

Genes assigned to this bin (4):
TRITD3Av1G278580, TRITD3Bv1G274490, TRITD6Av1G015440, TRITD6Bv1G021740

MapMan bin: Chromatin organisation > post-translational histone modification > histone lysine methylation > class-IV histone methyltransferase (ATXR)
Identifier: 12.3.3.5
Parent bin: Chromatin organisation > post-translational histone modification > histone lysine methylation
